# Butanoate metabolism - Candidatus Francisella endociliophora
KEGG pathway frf00650
Organism: Candidatus Francisella endociliophora (Prokaryotes > Bacteria > other Gammaproteobacteria > Francisella)
Projected from a reference pathway through KEGG orthologs, so not all of it need apply to this organism.
Only part of this genome's gene assignments is listed here.
Class: Metabolism > Carbohydrate metabolism

## GABA (gamma-Aminobutyrate) shunt (module M00027, partly present)
Step 1: L-Glutamate => 4-Aminobutanoate. L-Glutamate <=> 4-Aminobutanoate + CO2 (R00261, EC 4.1.1.15). Catalysed by glutamate decarboxylase: LO80_05800.
Step 2: 4-Aminobutanoate <=> Succinate semialdehyde. Reaction R01648 or R10178.
Step 3: Succinate semialdehyde => Succinate. Succinate semialdehyde + NAD+ + H2O <=> Succinate + NADH + H+ (R00713, EC 1.2.1.16). Catalysed by succinate-semialdehyde dehydrogenase / glutarate-semialdehyde dehydrogenase: gabD (LO80_06840). Alternatively: Succinate semialdehyde + NADP+ + H2O <=> Succinate + NADPH + H+ (R00714, EC 1.2.1.16, 1.2.1.79). Catalysed by succinate-semialdehyde dehydrogenase / glutarate-semialdehyde dehydrogenase: gabD.

## Further reactions
Succinate <=> Fumarate. Quinone + Succinate <=> Hydroquinone + Fumarate (R02164, EC 1.3.5.1). Catalysed by succinate dehydrogenase flavoprotein subunit: sdhA (LO80_05465); succinate dehydrogenase iron-sulfur subunit: sdhB (LO80_05460); succinate dehydrogenase membrane anchor subunit: LO80_05470.
(S)-3-Hydroxybutanoyl-CoA <=> Acetoacetyl-CoA. (S)-3-Hydroxybutanoyl-CoA + NAD+ <=> Acetoacetyl-CoA + NADH + H+ (R01975, EC 1.1.1.35). Catalysed by 3-hydroxyacyl-CoA dehydrogenase: LO80_08455.
